# Protein translocation > chloroplast > inner envelope TIC translocation system > TIC-20 complex > component Tic56

Organism: Tarenaya hassleriana
Source: MapMan bin assignment (PLAZA 5.0)

Genes assigned to this bin (1):
- THA.LOC104816184

Identifier: 23.1.3.1.4
Parent bin: Protein translocation > chloroplast > inner envelope TIC translocation system > TIC-20 complex
